# Nonribosomal peptide structures - Lactiplantibacillus argentoratensis
KEGG pathway larg01054
Organism: Lactiplantibacillus argentoratensis (Prokaryotes > Bacteria > Bacilli > Lactiplantibacillus)
Derived from the reference map by orthology, which does not show that the pathway is active here.
Class: Metabolism > Metabolism of terpenoids and polyketides

Genes:
  LPA65_05960: aspartate/glutamate racemase family protein [K01779; EC 5.1.1.13]
